Regulon: MDP0000320381 targets
Species: Malus domestica
Database: PlantRegMap
Method: promoter scan with the factor's binding motif, no further support

Genes with the motif in their promoter (177):
MDP0000492916, MDP0000736852, MDP0000318998, MDP0000252512, MDP0000246280, MDP0000284946, MDP0000187657, MDP0000515144, MDP0000223092, MDP0000260561, MDP0000153599, MDP0000519674, MDP0000477540, MDP0000909179, MDP0000150995, MDP0000165594, MDP0000303816, MDP0000130091, MDP0000284965, MDP0000142854, MDP0000212233, MDP0000208585, MDP0000779831, MDP0000504101, MDP0000910481,
MDP0000614934, MDP0000333103, MDP0000277046, MDP0000309661, MDP0000162854, MDP0000293263, MDP0000164685, MDP0000120020, MDP0000250557, MDP0000714571, MDP0000253548, MDP0000144357, MDP0000865084, MDP0000318026, MDP0000529471, MDP0000134343, MDP0000135680, MDP0000369846, MDP0000150729, MDP0000276616, MDP0000333032, MDP0000892318, MDP0000177485, MDP0000321751, MDP0000280075,
MDP0000744614, MDP0000374252, MDP0000276466, MDP0000263238, MDP0000208242, MDP0000178115, MDP0000275937, MDP0000200184, MDP0000285100, MDP0000133758, MDP0000311464, MDP0000180642, MDP0000123083, MDP0000160506, MDP0000285566, MDP0000209369, MDP0000508991, MDP0000324144, MDP0000212860, MDP0000294034, MDP0000318564, MDP0000178402, MDP0000911955, MDP0000615106, MDP0000233594,
MDP0000178484, MDP0000150068, MDP0000367295, MDP0000232774, MDP0000733884, MDP0000155614, MDP0000225010, MDP0000176356, MDP0000126526, MDP0000832457, MDP0000164687, MDP0000303983, MDP0000692845, MDP0000151238, MDP0000459242, MDP0000501162, MDP0000197716, MDP0000603303, MDP0000188304, MDP0000161957, MDP0000458454, MDP0000382202, MDP0000231002, MDP0000620898, MDP0000176465,
MDP0000526174, MDP0000866655, MDP0000594621, MDP0000789285, MDP0000291234, MDP0000341568, MDP0000354553, MDP0000260550, MDP0000607654, MDP0000272058, MDP0000152089, MDP0000278931, MDP0000132679, MDP0000165120, MDP0000359103, MDP0000868551, MDP0000443072, MDP0000153069, MDP0000125741, MDP0000163866, MDP0000878750, MDP0000125862, MDP0000550728, MDP0000315009, MDP0000216803,
MDP0000443966, MDP0000356539, MDP0000209583, MDP0000745312, MDP0000851436, MDP0000316225, MDP0000218088, MDP0000268829, MDP0000829770, MDP0000150498, MDP0000517951, MDP0000151227, MDP0000311294, MDP0000872527, MDP0000770377, MDP0000244267, MDP0000190546, MDP0000134611, MDP0000397164, MDP0000190033, MDP0000297308, MDP0000264160, MDP0000236595, MDP0000222004, MDP0000208332,
MDP0000271354, MDP0000247118, MDP0000302518, MDP0000152370, MDP0000203531, MDP0000892103, MDP0000269859, MDP0000329966, MDP0000357899, MDP0000242848, MDP0000286136, MDP0000282002, MDP0000171453, MDP0000394840, MDP0000566907, MDP0000167085, MDP0000295005, MDP0000321210, MDP0000310348, MDP0000276261, MDP0000349101, MDP0000204012, MDP0000312660, MDP0000331623, MDP0000148443,
MDP0000281635, MDP0000281711
